Organism: Gossypium armourianum. Proteins placed by automatic annotation (unreviewed entries).

Other members. Genes: Goarm_015008 (A0A7J9J7Z0)

Pathway: beta-alanine biosynthesis (amino-acid biosynthesis) in Gossypium armourianum.
